S-adenosyl-L-methionine biosynthesis in Desulfuromonas soudanensis

Class: Amino-acid biosynthesis. Proteins placed by automatic annotation (unreviewed entries).

Sub-pathway: S-adenosyl-L-methionine from L-methionine
Step 1 of 1: methionine adenosyltransferase (EC 2.5.1.6). Genes: metK-1 (DSOUD_1312, A0A0M3QFH8)
  L-methionine + ATP + H2O = S-adenosyl-L-methionine + phosphate + diphosphate [RHEA:21080]
